Organism: Oryza glaberrima
Source: OglaberrimaCyc enzyme list, placed on PMN pathways by enzyme name (computationally predicted pathway/genome database)

Reaction steps:
1. L-phenylalanine => trans-cinnamate + ammonium (EC 4.3.1.25, 4.3.1.24)
   enzyme: phenylalanine ammonia-lyase, encoded by ORGLA04G0159500, ORGLA04G0159700, ORGLA12G0122600, ORGLA02G0214200, ORGLA02G0214300, ORGLA02G0214400, ORGLA02G0214500, ORGLA05G0149600
2. H+ + trans-cinnamate + dioxygen + NADPH => H2O + NADP+ + 4-coumarate (EC 1.14.13.11)
   enzyme: cinnamate 4-hydroxylase, encoded by ORGLA02G0140700, ORGLA02G0140800, ORGLA01G0291500, ORGLA05G0099000

Genes (12): ORGLA04G0159500, ORGLA04G0159700, ORGLA12G0122600, ORGLA02G0214200, ORGLA02G0214300, ORGLA02G0214400, ORGLA02G0214500, ORGLA05G0149600, ORGLA02G0140700, ORGLA02G0140800, ORGLA01G0291500, ORGLA05G0099000

Pathway name: phenylpropanoid biosynthesis, initial reactions

Identifier: PWY1F-467
Pathway class: Cinnamate Biosynthesis
Part of: superpathway of scopolin and esculin biosynthesis
Linked pathways: 4-coumarate -> free phenylpropanoid acid biosynthesis -> phenylpropanoid biosynthesis -> flavonoid biosynthesis
Evidence in the reference record: experimental
References: PMID 15276452, 9449848, 9235908

Summary (from the reference record of this pathway):
The enzyme catalyzing the reaction from phenylalanin to trans-cinnamate, i.e. phenylalanine ammonia-lyase (PAL) has been characterized in Arabidopsis thaliana [PMID 15276452]. The next step is catalyzed by a cytochrome P450 dependent monooxygenase, i.e. cinnamate-4-hydroxylase that has been found together with its corresponding reductase in Arabidopsis. Its molecular function has been confirmed as recombinant proteins in yeast [PMID 9449848] [PMID 9235908]. Coumarate is a branching compound that gives rise to a variety of secondary compounds such as flavonoids, stilbenes and lignin.
